Glutathione metabolism in Georgenia soli

Class: Sulfur metabolism. Proteins placed by automatic annotation (unreviewed entries).

Member: gamma-glutamyltransferase (EC 2.3.2.2); glutathione gamma-glutamate hydrolase (EC 3.4.19.13). Genes: ATJ97_1953 (A0A2A9EK43)
  an N-terminal (5-L-glutamyl)-[peptide] + an alpha-amino acid = 5-L-glutamyl amino acid + an N-terminal L-alpha-aminoacyl-[peptide] [RHEA:23904]
  an S-substituted glutathione + H2O = an S-substituted L-cysteinylglycine + L-glutamate [RHEA:59468]
  glutathione + H2O = L-cysteinylglycine + L-glutamate [RHEA:28807]
